2093856.3 (emmamglass/ProbioticsAndWomensHealth): Biotin metabolism
Organism: Butyricimonas faecalis
7 reactions and 8 genes.
The model file names no subsystems; reactions are grouped by the subsystem or pathway that their identifiers have in BiGG, VMH, KEGG or MetaCyc, so a group may be only a fragment of its pathway.
The model names genes by KEGG entries, such as buy:D8S85_03465. These are probably homologs, not this organism's own genes.

reaction | equation | compartment | EC | gene rule | PMID
rxn16573_c: Pimelyl-[Acyl-Carrier Protein] Methyl Ester Hydrolase | O-[S-(6-methoxycarbonylhexanoyl)pantetheine-4'-phosphoryl]-L-serine(1-) residue + H2O <-> 7-Hydroxy-7-oxoheptanoyl-[acyl-carrier protein] + Methanol | cytosol | 3.1.1.85 | buy:D8S85_03465 | -
rxn02297_c: 6-Carboxyhexanoyl-Coa:L-Alanine C-Carboxyhexanoyltransferase (Decarboxylating) | Pimeloyl-CoA + L-Alanine + H+ <-> 8-Amino-7-oxononanoate + CoA + CO2 | cytosol | 2.3.1.47 | buy:D8S85_03470 | -
rxn27779_c: 7,8-diaminonanoate transaminase | 8-Amino-7-oxononanoate + S-Adenosyl-L-methionine <-> 7-8-Diaminononanoate + S-Adenosyl-4-methylthio-2-oxobutanoate | cytosol | 2.6.1.62 | bcae:A4V03_11300 or buy:D8S85_03475 | -
rxn27785_c: 7,8-Diaminononanoate:carbon-dioxide cyclo-ligase | ATP + CO2 + 7-8-Diaminononanoate -> Dethiobiotin + ADP + Phosphate + 3 H+ | cytosol | 6.3.3.3 | buy:D8S85_03455 or sgl:SG1466 | -
rxn00792_c: Biotin:CoA ligase (AMP-forming) | BIOT + ATP -> Biotinyl-5-AMP + PPi | cytosol | 6.2.1.11, 6.3.4.10, 6.3.4.11 | buy:D8S85_07850 | -
rxn06864_c: Biotinyl-5'-AMP:apo-[carboxylase] ligase (AMP-forming) | Apo-[carboxylase] + Biotinyl-5-AMP <-> AMP + 2 H+ + Holo-[carboxylase] | cytosol | 6.3.4.10, 6.3.4.11, 6.3.4.15 | buy:D8S85_07850 | -
rxn16385_c: S-Adenosyl-L-Methionine:Malonyl-Coa O-Methyltransferase | S-Adenosyl-L-methionine + Malonyl-CoA <-> Malonyl-CoA methyl ester + S-Adenosyl-homocysteine | cytosol | 2.1.1.197 | buy:D8S85_03460 | -

Genes: bcae:A4V03_11300, buy:D8S85_03475, buy:D8S85_03465, buy:D8S85_03470, buy:D8S85_07850, buy:D8S85_03455, sgl:SG1466, buy:D8S85_03460